# Multi-process regulation > circadian clock system > evening element regulation > Evening Complex (EC) > component ELF3

Organism: Spirodela polyrhiza
Source: MapMan bin assignment (MapMan store resource 545)

Genes assigned to this bin (2):
- spipo14g0012700
- spipo21g0028200

Identifier: 27.1.6.3.2
Parent bin: Multi-process regulation > circadian clock system > evening element regulation > Evening Complex (EC)
